Carbohydrate-active enzymes of one genome, by CAZy family (locus or protein name [GenBank protein]).
Glycoside Hydrolases (GH) in 26 proteins; GlycosylTransferases (GT) in 38 proteins; Carbohydrate Esterases (CE) in 15 proteins; Carbohydrate-Binding Modules (CBM) in 5 proteins

GH1 (1): ACRYGY_15830 [YCU51986.1]
GH3 (1): ACRYGY_22365 [YCU55766.1]
GH6 (1): ACRYGY_23935 [YCU53317.1]
GH13 (2): ACRYGY_08090 [YCU54743.1]; ACRYGY_07575 [YCU54661.1]
GH15 (2): ACRYGY_08490 [YCU54808.1]; ACRYGY_03140 (OtsB) [YCU55437.1]
GH16 (2): ACRYGY_23750 [YCU53290.1]; ACRYGY_08940 [YCU55535.1]
GH27 (1): ACRYGY_21755 [YCU52970.1]
GH57 (1): ACRYGY_16710 (fragment) [YCU55665.1]
GH63 (1): ACRYGY_24270 (GgH) [YCU53375.1]
GH76 (1): ACRYGY_21525 [YCU52931.1]
GH183 (1): ACRYGY_17255 [YCU52217.1]
GH184 (1): ACRYGY_02060 [YCU53741.1]
GHnc (9): ACRYGY_24050 [YCU53338.1]; ACRYGY_08260 [YCU54771.1]; ACRYGY_05895 [YCU55483.1]; ACRYGY_04625 [YCU54161.1]; ACRYGY_07050 [YCU54575.1]; ACRYGY_07805 [YCU54699.1]; ACRYGY_20350 [YCU52729.1]; ACRYGY_23955 [YCU53320.1]; ACRYGY_14010 (MltG) [YCU51684.1]
GT1 (5): ACRYGY_20760 [YCU52801.1]; ACRYGY_20785 [YCU52803.1]; ACRYGY_23520 [YCU53251.1]; ACRYGY_20745 [YCU52798.1]; ACRYGY_15175 [YCU51874.1]
GT2 (6): ACRYGY_01060 [YCU53582.1]; ACRYGY_10735 [YCU55170.1]; ACRYGY_19045 (MftF) [YCU52517.1]; ACRYGY_17950 [YCU52331.1]; ACRYGY_02775 [YCU53858.1]; ACRYGY_04750 [YCU54181.1]
GT4 (9): ACRYGY_16715 [YCU52128.1]; ACRYGY_05200 [YCU54256.1]; ACRYGY_09630 [YCU54990.1]; ACRYGY_10610 [YCU55150.1]; ACRYGY_05180 [YCU54253.1]; ACRYGY_14235 [YCU51718.1]; ACRYGY_05205 [YCU54257.1]; ACRYGY_06980 (GlgA) [YCU54562.1]; ACRYGY_22445 [YCU53080.1]
GT20 (1): ACRYGY_20960 [YCU52834.1]
GT28 (1): ACRYGY_09780 (MurG) [YCU55013.1]
GT35 (2): ACRYGY_07580 (GlgP) [YCU54662.1]; ACRYGY_09010 [YCU54893.1]
GT39 (1): ACRYGY_05660 [YCU54337.1]
GT51 (2): ACRYGY_24175 [YCU55799.1]; ACRYGY_02255 (Pona2) [YCU53772.1]
GT53 (1): ACRYGY_01130 [YCU53593.1]
GT81 (1): ACRYGY_06955 [YCU54558.1]
GT85 (1): ACRYGY_01155 [YCU53596.1]
GT87 (5): ACRYGY_06745 [YCU54525.1]; ACRYGY_01565 [YCU53665.1]; ACRYGY_14755 [YCU51801.1]; ACRYGY_00685 [YCU53517.1]; ACRYGY_09675 [YCU54998.1]
GT89 (1): ACRYGY_01075 (ZomB) [YCU53585.1]
GT119 (2): ACRYGY_09775 (FtsW) [YCU55012.1]; ACRYGY_00190 [YCU53436.1]
CE1 (4): ACRYGY_08160 [YCU54756.1]; ACRYGY_01090 [YCU53588.1]; ACRYGY_01085 [YCU53587.1]; ACRYGY_01080 [YCU53586.1]
CE4 (2): ACRYGY_06350 [YCU54457.1]; ACRYGY_14590 (PuuE) [YCU51773.1]
CE5 (5): ACRYGY_16225 [YCU52054.1]; ACRYGY_18720 [YCU52460.1]; ACRYGY_18715 [YCU55700.1]; ACRYGY_18705 [YCU55699.1]; ACRYGY_18940 [YCU52500.1]
CE9 (1): ACRYGY_01990 (NagA) (fragment) [YCU53730.1]
CE14 (3): ACRYGY_20030 (McA) [YCU52681.1]; ACRYGY_06800 (MshB) [YCU54533.1]; ACRYGY_06170 (McA) [YCU54424.1]
CBM2 (1): ACRYGY_12520 [YCU51431.1]
CBM48+GH13 (2): ACRYGY_07570 (GlgB) [YCU54660.1]; ACRYGY_13225 (GlgX) [YCU51551.1]
CBM50 (1): ACRYGY_11590 [YCU55319.1]
CBM50+CBM50+CBM50 (1): ACRYGY_24055 [YCU53339.1]

This is Mycobacteroides abscessus M1 Ro.